One subsystem of EMBL GEMs Flavobacterium fluvii DSM 19978, a genome-scale metabolic model of Flavobacterium fluvii DSM 19978: 4 reactions and 1 gene.
The model file names no subsystems; reactions are grouped by the subsystem or pathway that their identifiers have in BiGG, VMH, KEGG or MetaCyc, so a group may be only a fragment of its pathway.

1. Dehydroshikimate dehydratase, EC 4.2.1.118
   3-Dehydroshikimate => H2O + 3,4-Dihydroxybenzoate  (cytosol)

2. Protocatechuate 3 4 dioxygenase, EC 1.13.11.3
   O2 + 3,4-Dihydroxybenzoate => 2 H+ + Cis,cis-Butadiene-1,2,4-tricarboxylate  (cytosol)

3. MUCCY kt, EC 5.5.1.2
   H+ + Cis,cis-Butadiene-1,2,4-tricarboxylate => 4-Carboxymuconolactone  (cytosol)

4. 3-oxoadipate enol-lactone hydrolase, EC 3.1.1.24
   H2O + 5-Oxo-4,5-dihydrofuran-2-acetate => H+ + 3-Oxoadipate  (cytosol)
   Genes: WP_073367441.1

Subsystem: Aromatic Compounds Degradation, B Ketoadipate pathway